3,5-dimethoxytoluene biosynthesis

Organism: Nelumbo nucifera
Source: SacredlotusCyc enzyme list, placed on PMN pathways by enzyme name (computationally predicted pathway/genome database)

Reactions in order:
1. S-adenosyl-L-methionine + orcinol => H+ + 3-methoxy 5 hydroxytoluene + S-adenosyl-L-homocysteine (EC 2.1.1.6; RXN-9017)
   enzyme: orcinol O-methyltransferase, encoded by LOC104587565
2. S-adenosyl-L-methionine + 3-methoxy 5 hydroxytoluene => H+ + 3,5-dimethoxytoluene + S-adenosyl-L-homocysteine (EC 2.1.1.-; RXN-9018)
   enzyme: 3-methoxy-5-hydroxytoluene O-methyltransferase, encoded by LOC104587565

Genes (1): LOC104587565

Identifier: PWY-7076
Synonyms: DMT biosynthesis
Pathway class: Aromatic Compound Biosynthesis; Aroma Compound Biosynthesis
Expected taxonomic range: Spermatophyta
Expected taxonomic range: Spermatophyta
References: PMID 12123815, 16233496, 12177504, 16361520, 18413608

Summary (from the reference record of this pathway):
Research in floral scent has been intensified over the last few decades indicating its importance for biological (pollination, defense), economical (perfume) and breeding (ornamental plants) purposes. Currently, 1719 volatile compounds involved in emitting floral scent comprising 991 species from 90 families and 38 orders have been listed. Amongst them roses with more than 25.000 cultivars make up an important part and research on scent, color and durability has shed some light on the biosynthesis of the main scents found in roses [PMID 12123815] [PMID 16233496] [PMID 12177504]. Modern roses have been derived from European and Chinese roses, all of them being different in the chemical compounds they emit as scent. Chinese roses produce aromatic compounds such as 3,5-dimethoxytoluene (DMT) (this pathway) and 1,3,5-trimethoxybenzene (TMB) (see 1,3,5-trimethoxybenzene biosynthesis) whereas European roses predominantly emit 2-phenylethanol (see phenylethanol biosynthesis) and monoterpenes. In modern roses as a result of a long and intensive history of breeding, both 1,3,5-trimethoxybenzene and 3,5-dimethoxytoluene occur emanating the typical "tea aroma' scent [PMID 16361520] [PMID 18413608]. A number of O-methyltransferases have been identified which catalyze in vitro the two steps of the DMT pathway. It has been demonstrated that in dependence of the availability of substrates the orcinol O-methyltransferases (OOMT's) carry out steps in both DMT- and 1,3,5-trimethoxybenzene biosynthesis which underlines their enzymatic multifunctionality. Based upon the different catalytic properties of OOMT1 and OOMT2 from Rose x hybrid [PMID 12177504] the sequential methylation of orcinol to 3,5-dimethoxytoluene could be demonstrated. Interestingly, only a single amino acid polymorphism in the phenolic substrate binding site seems to be responsible for the different catalytic efficiency of OMT1 and OMT2 towards their preferred substrates [PMID 18413608]. Other orcinol O-methyltransferases were involved in the formation of 3-methoxy-5-hydroxytoluene (this pathway) as well as in the formation of 3,5-dimethoxyphenol (see 1,3,5-trimethoxybenzene biosynthesis) [PMID 12123815] indicating their possible involvement in both pathways.
